AMP biosynthesis via salvage pathway in Microbacterium terrae

Class: Purine metabolism. Proteins placed by automatic annotation (unreviewed entries).

Sub-pathway: AMP from ADP
Step 1 of 1: adenylate kinase (EC 2.7.4.3). Genes: adk (RS81_01529, A0A0M2HAC8)
  AMP + ATP = 2 ADP [RHEA:12973]

Sub-pathway: AMP from adenine
Step 1 of 1: adenine phosphoribosyltransferase (EC 2.4.2.7). Genes: apt (RS81_02829, A0A0M2H428)
  AMP + diphosphate = 5-phospho-alpha-D-ribose 1-diphosphate + adenine [RHEA:16609]
